AGORA2 Clostridium amazonitimonense MGYG HGUT 01477: Cholesterol metabolism
Organism: Clostridium amazonitimonense MGYG HGUT 01477
4 reactions and 5 genes.

reaction | equation | compartment | EC | gene rule | PMID
Dimethylallyltranstransferase | Dimethylallyl diphosphate + Isopentenyl diphosphate → Geranyl diphosphate + Diphosphate | cytosol | 2.5.1.1 | unknown gene and TV46_RS07235 and unknown genes | -
Geranyltranstransferase | Geranyl diphosphate + Isopentenyl diphosphate → Farnesyl diphosphate + Diphosphate | cytosol | 2.5.1.10 | unknown gene and TV46_RS07235 and unknown genes | -
Farnesyltranstransferase | Farnesyl diphosphate + Isopentenyl diphosphate → 2-trans,6-trans,10-trans-geranylgeranyl diphosphate(3-) + Diphosphate | cytosol | 2.5.1.29 | TV46_RS04895 or TV46_RS04890 | -
Farnesyltranstransferase (Trans, Trans, Cis-Geranylgeranyl Diphosphate-Generating) | Farnesyl diphosphate + Isopentenyl diphosphate → Diphosphate + trans,trans,cis-Geranylgeranyl diphosphate | cytosol | 2.5.1.- | TV46_RS07620 or TV46_RS16330 | -